XMP biosynthesis via salvage pathway in Primorskyibacter flagellatus

Class: Purine metabolism. Proteins placed by automatic annotation (unreviewed entries).

Sub-pathway: XMP from xanthine
Step 1 of 1: xanthine phosphoribosyltransferase (EC 2.4.2.22); hypoxanthine phosphoribosyltransferase (EC 2.4.2.8). Genes: gpt (SAMN06295998_11092, A0A1W2D3T7)
  XMP + diphosphate = xanthine + 5-phospho-alpha-D-ribose 1-diphosphate [RHEA:10800]
  IMP + diphosphate = hypoxanthine + 5-phospho-alpha-D-ribose 1-diphosphate [RHEA:17973]
  GMP + diphosphate = guanine + 5-phospho-alpha-D-ribose 1-diphosphate [RHEA:25424]
